EMBL GEMs Caulobacter henricii CB4: Citric Acid Cycle
Organism: Caulobacter henricii CB4
10 reactions and 12 genes.
The model file names no subsystems; reactions are grouped by the subsystem or pathway that their identifiers have in BiGG, VMH, KEGG or MetaCyc, so a group may be only a fragment of its pathway.

1. Oxoglutarate dehydrogenase (dihydrolipoamide S-succinyltransferase), EC 2.3.1.61
   CoA + S Succinyldihydrolipoamide → Succinyl-CoA + Dihydrolipoamide  (cytosol)
   Genes: WP_062149726.1

2. Succinyl-CoA synthetase (ADP-forming), EC 6.2.1.5
   ATP + CoA + Succinate ⇌ ADP + Phosphate + Succinyl-CoA  (cytosol)
   Genes: WP_062149732.1 and WP_062149734.1

3. Fumarase, EC 4.2.1.2
   Fumarate + H2O ⇌ L-Malate  (cytosol)
   Genes: WP_062147690.1

4. Malate dehydrogenase, EC 1.1.1.37
   L-Malate + NAD+ ⇌ H+ + NADH + Oxaloacetate  (cytosol)
   Genes: WP_062150722.1

5. Citrate synthase, EC 2.3.3.3
   Acetyl-CoA + H2O + Oxaloacetate → Citrate + CoA + H+  (cytosol)
   Genes: WP_062146418.1 or WP_062150595.1 or WP_062151812.1

6. Aconitase, EC 4.2.1.3
   Citrate ⇌ Isocitrate  (cytosol)
   Genes: WP_062150749.1

7. Aconitase (half-reaction B, Isocitrate hydro-lyase), EC 4.2.1.3
   Cis-Aconitate + H2O ⇌ Isocitrate  (cytosol)
   Genes: WP_062150749.1

8. Isocitrate dehydrogenase (NADP), EC 1.1.1.42
   Isocitrate + NADP+ ⇌ 2-Oxoglutarate + CO2 + NADPH  (cytosol)
   Genes: WP_062145152.1

9. 2-Oxogluterate dehydrogenase, EC 2.3.1.61
   2-Oxoglutarate + CoA + NAD+ → CO2 + NADH + Succinyl-CoA  (cytosol)
   Genes: WP_062146479.1 and WP_062149726.1 and WP_062149729.1

10. Aconitase (half-reaction A, Citrate hydro-lyase), EC 4.2.1.3
   Citrate ⇌ Cis-Aconitate + H2O  (cytosol)
   Genes: WP_062150749.1